# Cholesterol metabolism - Ailuropoda melanoleuca (giant panda)
KEGG pathway aml04979
Organism: Ailuropoda melanoleuca (giant panda) (Eukaryotes > Animals > Mammals > Carnivora)
Projected from a reference pathway through KEGG orthologs, so not all of it need apply to this organism.
Class: Organismal Systems > Digestive system

[Interactions and regulation (reference wiring, genes placed by orthology)]
* APOC2 activates LPL.
* ABCA1 binds APOA1.
* APOA1 activates LCAT.
* APOC1 activates LCAT.
* APOH activates LPL.
* ANGPTL8 activates ANGPTL3/ANGPTL4.
* ANGPTL3/ANGPTL4 inhibits LPL.
* APOA1 binds ABCA1.
* APOB binds SORT1 and LDLR.
* LDLRAP1 binds LDLR.
* APOE binds LRP1/LRP2.
* LRPAP1 inhibits LRP1/LRP2.
* MYLIP ubiquitinates LDLR.
* STARD3 binds VAPA/VAPB.
* NPC1 binds OSBPL5.
* STARD3 binds VDAC1/VDAC2/VDAC3.
* VDAC1/VDAC2/VDAC3 binds TSPO2/TSPO.
* TSPO2/TSPO binds VDAC1/VDAC2/VDAC3.
* VDAC1/VDAC2/VDAC3 binds STAR.
* SORT1 binds APOB.

[Genes]
* CYP27A1 (100480153): sterol 26-hydroxylase [K00488; EC 1.14.15.15]
* CYP7A1 (100463816): cholesterol 7-alpha-monooxygenase-like [K00489; EC 1.14.14.23]
* SOAT1 (100464310): sterol O-acyltransferase 1-like [K00637; EC 2.3.1.26]
* SOAT2 (100466845): sterol O-acyltransferase 2 isoform X1 [K00637; EC 2.3.1.26]
* LCAT (100469078): lecithin-cholesterol acyltransferase [K00650; EC 2.3.1.43]
* LIPA (100474016): lysosomal acid lipase/cholesteryl ester hydrolase-like [K01052; EC 3.1.1.13]
* LPL (100482804): lipoprotein lipase-like [K01059; EC 3.1.1.34]
* APOE (100477661): apolipoprotein E [K04524]
* LRP1 (100476452): prolow-density lipoprotein receptor-related protein 1 isoform X1 [K04550]
* ABCA1 (100483394): ATP-binding cassette, sub-family A (ABC1), member 1 [K05641]
* ABCB11 (100473353): ATP-binding cassette, sub-family B (MDR/TAP), member 11 [K05664]
* ABCG5 (100475530): ATP-binding cassette, sub-family G (WHITE), member 5 [K05683]
* ABCG8 (100466630): ATP-binding cassette, sub-family G (WHITE), member 8 [K05684]
* TSPO2 (100467882): translocator protein 2 [K05770]
* TSPO (100474562): translocator protein-like [K05770]
* VDAC1 (100463625): voltage-dependent anion-selective channel protein 1-like [K05862]
* VAPA (100477574): vesicle-associated membrane protein-associated protein A-like [K06096]
* LRP2 (100475386): low density lipoprotein receptor-related protein 2 [K06233]
* CD36 (100463982): platelet glycoprotein 4-like [K06259]
* APOA1 (100477643): apolipoprotein A-I isoform X1 [K08757]
* APOA2 (100482212): apolipoprotein A-II [K08758]
* APOC3 (100477899): apolipoprotein C-III [K08759]
* APOA4 (100480084): apolipoprotein A-IV [K08760]
* PLTP (100477355): phospholipid transfer protein isoform X2 [K08761]
* ANGPTL4 (100475013): angiopoietin-related protein 4 [K08767]
* MYLIP (100467676): E3 ubiquitin-protein ligase MYLIP [K10637; EC 2.3.2.27]
* VAPB (100474439): vesicle-associated membrane protein-associated protein B [K10707]
* NPC1 (100479962): Niemann-Pick disease, type C1 [K12385]
* SORT1 (100465908): sortilin 1 [K12388]
* LDLR (100473450): low-density lipoprotein receptor-like [K12473]
* LDLRAP1 (100475196): low density lipoprotein receptor adapter protein 1-like [K12474]
* NPC2 (100472330): epididymal secretory protein E1-like [K13443]
* SCARB1 (100484067): scavenger receptor class B member 1-like [K13885]
* NCEH1 (100465000): neutral cholesterol ester hydrolase 1 isoform X2 [K14349; EC 3.1.1.-]
* APOB (100473745): apolipoprotein B-100 [K14462]
* VDAC2 (100465507): voltage-dependent anion-selective channel protein 2-like [K15040]
* VDAC3 (100470763): voltage-dependent anion-selective channel protein 3-like [K15041]
* STAR (100470257): steroidogenic acute regulatory protein, mitochondrial [K16931]
* APOH (100476567): beta-2-glycoprotein 1 [K17305]
* OSBPL5 (100466215): oxysterol-binding protein-related protein 5 isoform X1 [K20464]
* LIPC (100475921): hepatic triacylglycerol lipase-like [K22283; EC 3.1.1.3]
* LIPG (100476847): lipase, endothelial [K22284; EC 3.1.1.3]
* APOC1 (105239773): apolipoprotein C-I [K22286]
* APOC2 (100472882): apolipoprotein C-II [K22287]
* ANGPTL3 (100473620): angiopoietin-like 3 [K22288]
* ANGPTL8 (105238559): angiopoietin-like 8 [K22289]
* LRPAP1 (100484749): alpha-2-macroglobulin receptor-associated protein [K22290]
* STARD3 (100481038): stAR-related lipid transfer protein 3 isoform X1 [K22291]
* STARD3NL (100473597): STARD3 N-terminal-like protein [K28800]
